Thiamine biosynthesis in Marivivens JLT3646

Genome GCF_001908835.1 (Alphaproteobacteria); 2 of 11 orthologous groups present.

- ThiE, Thiamine monophosphate synthase (COG0352; EC 2.5.1.3): BSK21_RS06750 (WP_067545125.1, 207 aa)
  (1) 2-[(2R,5Z)-2-carboxy-4-methylthiazol-5(2H)-ylidene]ethyl phosphate + 4-amino-2-methyl-5-(diphosphooxymethyl)pyrimidine + 2 H(+) = thiamine phosphate + CO2 + diphosphate. (2) 2-(2-carboxy-4-methylthiazol-5-yl)ethyl phosphate + 4-amino-2-methyl-5-(diphosphooxymethyl)pyrimidine + 2 H(+) = thiamine phosphate + CO2 + diphosphate. (3) 4-methyl-5-(2-phosphooxyethyl)-thiazole + 4-amino-2-methyl-5-(diphosphooxymethyl)pyrimidine + H(+) = thiamine phosphate + diphosphate
- ThiN, Thiamine pyrophosphokinase (COG1564; EC 2.7.6.2): BSK21_RS02755 (WP_067550535.1, 215 aa)
  thiamine + ATP = thiamine diphosphate + AMP + H(+)
Not found in this genome: ThiC (COG0422), ThiD (COG0351), ThiS (COG2104), ThiI (COG0301), ThiG (COG2022), ThiH (COG1060), ThiL (COG0611), ThiM (COG2145), ThiR (COG1992)
